Organism: Cucumis sativus
Source: MapMan bin assignment (MapMan store resource 536)

Genes assigned to this bin (1):
- csav3_4g013280

MapMan bin: Protein biosynthesis > ribosome biogenesis > rRNA biosynthesis > post-transcriptional rRNA modification > pseudouridylation > H/ACA small nucleolar ribonucleoprotein (snoRNP) rRNA pseudouridylation complex > core component Gar1
Identifier: 17.1.1.2.2.1.2
Parent bin: Protein biosynthesis > ribosome biogenesis > rRNA biosynthesis > post-transcriptional rRNA modification > pseudouridylation > H/ACA small nucleolar ribonucleoprotein (snoRNP) rRNA pseudouridylation complex
